# Cellular respiration > oxidative phosphorylation > NADH dehydrogenase complex > non-core modules > alpha subcomplex

Organism: Beta vulgaris
Source: MapMan bin assignment (PLAZA 5.0)

Cellular respiration > oxidative phosphorylation > NADH dehydrogenase complex > non-core modules > alpha subcomplex > component NDUFA13 (1):
EL10Ac3g06748

Cellular respiration > oxidative phosphorylation > NADH dehydrogenase complex > non-core modules > alpha subcomplex > component NDUFA2 (1):
EL10Ac1g00908

Cellular respiration > oxidative phosphorylation > NADH dehydrogenase complex > non-core modules > alpha subcomplex > component NDUFA3 (1):
EL10Ac1g00247

Cellular respiration > oxidative phosphorylation > NADH dehydrogenase complex > non-core modules > alpha subcomplex > component NDUFA5 (1):
EL10Ac2g03211

Cellular respiration > oxidative phosphorylation > NADH dehydrogenase complex > non-core modules > alpha subcomplex > component NDUFA6 (1):
EL10Ac2g02769

Cellular respiration > oxidative phosphorylation > NADH dehydrogenase complex > non-core modules > alpha subcomplex > component NDUFA7 (3):
EL10Ac2g03144, EL10Ac5g11896, EL10Ac5g12104

Cellular respiration > oxidative phosphorylation > NADH dehydrogenase complex > non-core modules > alpha subcomplex > component NDUFA8 (1):
EL10Ac9g21174

Cellular respiration > oxidative phosphorylation > NADH dehydrogenase complex > non-core modules > alpha subcomplex > component NDUFA12 (1):
EL10Ac3g05084

Identifier: 2.4.1.4.1
Parent bin: Cellular respiration > oxidative phosphorylation > NADH dehydrogenase complex > non-core modules
Child terms with annotated genes: Cellular respiration > oxidative phosphorylation > NADH dehydrogenase complex > non-core modules > alpha subcomplex > component NDUFA13 (1); Cellular respiration > oxidative phosphorylation > NADH dehydrogenase complex > non-core modules > alpha subcomplex > component NDUFA2 (1); Cellular respiration > oxidative phosphorylation > NADH dehydrogenase complex > non-core modules > alpha subcomplex > component NDUFA3 (1); Cellular respiration > oxidative phosphorylation > NADH dehydrogenase complex > non-core modules > alpha subcomplex > component NDUFA5 (1); Cellular respiration > oxidative phosphorylation > NADH dehydrogenase complex > non-core modules > alpha subcomplex > component NDUFA6 (1); Cellular respiration > oxidative phosphorylation > NADH dehydrogenase complex > non-core modules > alpha subcomplex > component NDUFA7 (3); Cellular respiration > oxidative phosphorylation > NADH dehydrogenase complex > non-core modules > alpha subcomplex > component NDUFA8 (1); Cellular respiration > oxidative phosphorylation > NADH dehydrogenase complex > non-core modules > alpha subcomplex > component NDUFA12 (1)
